Organism: Caldicellulosiruptor changbaiensis. Proteins placed by automatic annotation (unreviewed entries).

Sub-pathway: 1-deoxy-D-xylulose 5-phosphate from D-glyceraldehyde 3-phosphate and pyruvate
Step 1 of 1: 1-deoxy-D-xylulose-5-phosphate synthase (EC 2.2.1.7). Genes: dxs (ELD05_07035, A0A3T0D5Y3)
  D-glyceraldehyde 3-phosphate + pyruvate + H(+) = 1-deoxy-D-xylulose 5-phosphate + CO2 [RHEA:12605]

Pathway: 1-deoxy-D-xylulose 5-phosphate biosynthesis (metabolic intermediate biosynthesis) in Caldicellulosiruptor changbaiensis.
